Organism: Ustilago bromivora. Proteins placed by automatic annotation (unreviewed entries).

Sub-pathway: acetyl-CoA from acetate
Step 1 of 2: acetate kinase (EC 2.7.2.1). Genes: UBRO2_04533 (A0A1K0GSN0)
  acetate + ATP = acetyl phosphate + ADP [RHEA:11352]

Pathway: acetyl-CoA biosynthesis (metabolic intermediate biosynthesis) in Ustilago bromivora.
